RHOBTB GTPase Cycle

Organism: Dictyostelium discoideum
Source: Reactome R-DDI-9706574

Inferred computationally, by protein orthology, from the curated human pathway; names of forms and residue numbers follow that pathway's proteins.

Part of: RHO GTPase cycle
Child pathways:
- RHOBTB2 GTPase cycle
- RHOBTB1 GTPase cycle

Evidence (PubMed): 27314390

Genes (sub-pathways included) (43): DDB_G0276057, DDB_G0279003, DDB_G0285837, DDB_G0290307, Pde4, abpA, abpD, act1, act10, act17, act18, act22, act23, act24, act25, act26, act27, act28, act3, act31, act33, bre1, cct2, cct6, cct7, csn1, csn2, csn4, culC, fia, gemA, myoH, myoI, myoJ, myoM, ndrB, pde3, racD, racI, racJ, trxE, twfA, uap56